A KEGG organism pathway
Organism: Pannonibacter phragmitetus (Prokaryotes > Bacteria > Alphaproteobacteria > Pannonibacter)
Projected from a reference pathway through KEGG orthologs, so not all of it need apply to this organism.

[Reactions]
- Formaldehyde => Formate. Formaldehyde + NAD+ + H2O <=> Formate + NADH + H+ (R00604, EC 1.2.1.46). Catalysed by glutathione-independent formaldehyde dehydrogenase: APZ00_25470.
- Chloroacetaldehyde => Chloroacetic acid. Chloroacetaldehyde + NAD+ + H2O <=> Chloroacetic acid + NADH + H+ (R05286, EC 1.2.1.3). Catalysed by aldehyde dehydrogenase (NAD+): APZ00_02060, APZ00_23545.
- Chloroacetic acid => Glycolate. Chloroacetic acid + H2O <=> Glycolate + Hydrochloric acid (R05287, EC 3.8.1.2, 3.8.1.3). Catalysed by 2-haloacid dehalogenase: APZ00_12450, APZ00_22815, APZ00_23520; haloacetate dehalogenase: APZ00_01190.
- trans-3-Chloro-2-propene-1-ol => trans-3-Chloroallyl aldehyde. trans-3-Chloro-2-propene-1-ol + NAD+ <=> trans-3-Chloroallyl aldehyde + NADH + H+ (R05233, EC 1.1.1.1). Catalysed by S-(hydroxymethyl)glutathione dehydrogenase / alcohol dehydrogenase: APZ00_16485; alcohol dehydrogenase, propanol-preferring: APZ00_19560.
- trans-3-Chloroallyl aldehyde => trans-3-Chloroacrylic acid. trans-3-Chloroallyl aldehyde + H2O <=> trans-3-Chloroacrylic acid + 2 H+ (R05237, EC 1.2.1.3). Catalysed by aldehyde dehydrogenase (NAD+): APZ00_02060, APZ00_23545.
- cis-3-Chloro-2-propene-1-ol => cis-3-Chloroallyl aldehyde. cis-3-Chloro-2-propene-1-ol + NAD+ <=> cis-3-Chloroallyl aldehyde + NADH + H+ (R05234, EC 1.1.1.1). Catalysed by S-(hydroxymethyl)glutathione dehydrogenase / alcohol dehydrogenase: APZ00_16485; alcohol dehydrogenase, propanol-preferring: APZ00_19560.
- cis-3-Chloroallyl aldehyde => cis-3-Chloroacrylic acid. cis-3-Chloroallyl aldehyde + H2O <=> cis-3-Chloroacrylic acid + 2 H+ (R05238, EC 1.2.1.3). Catalysed by aldehyde dehydrogenase (NAD+): APZ00_02060, APZ00_23545.

The pathway described above: Chloroalkane and chloroalkene degradation - Pannonibacter phragmitetus
KEGG pathway pphr00625
Class: Metabolism > Xenobiotics biodegradation and metabolism
